Pathway: Glutathione metabolism - Camelus ferus (Wild Bactrian camel)
KEGG pathway cfr00480
Organism: Camelus ferus (Wild Bactrian camel) (Eukaryotes > Animals > Mammals > Artiodactyla)
The steps and any description are KEGG's general ones. This genome's genes are matched to them by orthology.
Class: Metabolism > Metabolism of other amino acids

Glutathione biosynthesis, glutamate => glutathione (module M00118, complete in this genome)
1) L-Glutamate => gamma-L-Glutamyl-L-cysteine. ATP + L-Glutamate + L-Cysteine <=> ADP + Orthophosphate + gamma-L-Glutamyl-L-cysteine (R00894, EC 6.3.2.2). Catalysed by glutamate---cysteine ligase catalytic subunit: GCLC (102516188); glutamate---cysteine ligase regulatory subunit: GCLM (102511184).
2) gamma-L-Glutamyl-L-cysteine => Glutathione. ATP + gamma-L-Glutamyl-L-cysteine + Glycine <=> ADP + Orthophosphate + Glutathione (R00497, EC 6.3.2.3). Catalysed by glutathione synthase: GSS (102508541).

Further reactions
gamma-L-Glutamyl-L-cysteine => L-Cysteine + 5-Oxoproline. gamma-L-Glutamyl-L-cysteine <=> 5-Oxoproline + L-Cysteine (R02743, EC 4.3.2.9). Catalysed by gamma-glutamylcyclotransferase: GGCT (102512131).
5-Oxoproline => L-Glutamate. ATP + 5-Oxoproline + 2 H2O <=> ADP + Orthophosphate + L-Glutamate (R00251, EC 3.5.2.9). Catalysed by 5-oxoprolinase (ATP-hydrolysing): OPLAH (102503870).
NADPH + Glutathione disulfide => NADP+ + Glutathione. 2 Glutathione + NADP+ <=> Glutathione disulfide + NADPH + H+ (R00115, EC 1.8.1.7). Catalysed by glutathione reductase (NADPH): GSR (102512031).
Glutathione => Glutathione disulfide. Hydrogen peroxide + 2 Glutathione <=> Glutathione disulfide + 2 H2O (R00274, EC 1.11.1.9). Catalysed by glutathione peroxidase: GPX8 (102505123), GPX1 (102508398), GPX3 (102509450), GPX7 (102515413), GPX6 (102517670), 102517908, GPX2 (102523217).
Glutathione => Cys-Gly + L-Glutamate. Glutathione + H2O <=> Cys-Gly + L-Glutamate (R00494, EC 3.4.19.13). Catalysed by gamma-glutamyltranspeptidase / glutathione hydrolase: GGT7 (102505734); gamma-glutamyltranspeptidase / glutathione hydrolase / leukotriene-C4 hydrolase: GGT5 (102519279), GGT1 (102519525).
Cys-Gly => Glycine + L-Cysteine. Cys-Gly + H2O <=> L-Cysteine + Glycine (R00899, EC 3.4.11.1, 3.4.11.2). Catalysed by aminopeptidase N: ANPEP (102509062); cytosol aminopeptidase: LAP3 (102504829).
Glutathione + L-Amino acid => (5-L-Glutamyl)-L-amino acid + Cys-Gly. Glutathione + L-Amino acid <=> Cys-Gly + (5-L-Glutamyl)-L-amino acid (R01262, EC 2.3.2.2). Catalysed by gamma-glutamyltranspeptidase / glutathione hydrolase: GGT7; gamma-glutamyltranspeptidase / glutathione hydrolase / leukotriene-C4 hydrolase: GGT5, GGT1.
(5-L-Glutamyl)-L-amino acid <=> 5-Oxoproline + L-Amino acid (R03749, EC 4.3.2.9). Catalysed by gamma-glutamylcyclotransferase: GGCT.
Glutathione => Glutathione disulfide. Insulin + 2 Glutathione <=> Reduced insulin + Glutathione disulfide (R02824, EC 1.8.4.2). Catalysed by protein-disulfide reductase (glutathione): TXNDC12 (102511212).
Glutathione => Glutathione disulfide. Lipid hydroperoxide + 2 Glutathione <=> Lipid + Glutathione disulfide + 2 H2O (R03167, EC 1.11.1.12). Catalysed by phospholipid-hydroperoxide glutathione peroxidase: GPX4 (102515650).
RX + Glutathione => R-S-Glutathione. RX + Glutathione <=> Halide + R-S-Glutathione (R03522, EC 2.5.1.18). Catalysed by glutathione S-transferase: 102504304, 102504562, GSTM4 (102505780), 102506036, MGST2 (102506605), 102508758, MGST1 (102512576), 102514464, 102514716, MGST3 (102516822), 102518805, GSTM3 (102519140), 102519717, 102519947, 102523245, 102523663; prostaglandin-H2 D-isomerase / glutathione transferase: HPGDS (102513633); glutathione S-transferase kappa 1: GSTK1 (102518852); glutathione S-transferase P: GSTP1 (102521850), 102522092; glutathione transferase: LANCL1 (102516131).
R-S-Glutathione => R-S-Cysteinylglycine + L-Glutamate. R-S-Glutathione + H2O <=> R-S-Cysteinylglycine + L-Glutamate (R03916, EC 2.3.2.2). Catalysed by gamma-glutamyltranspeptidase / glutathione hydrolase: GGT7; gamma-glutamyltranspeptidase / glutathione hydrolase / leukotriene-C4 hydrolase: GGT5, GGT1.
R-S-Cysteinylglycine => S-Substituted L-cysteine + Glycine. R-S-Cysteinylglycine + H2O <=> S-Substituted L-cysteine + Glycine (R04951, EC 3.4.11.1, 3.4.11.2). Catalysed by aminopeptidase N: ANPEP; cytosol aminopeptidase: LAP3.
S-Substituted L-cysteine + Acetyl-CoA => S-Substituted N-acetyl-L-cysteine. Acetyl-CoA + S-Substituted L-cysteine <=> CoA + S-Substituted N-acetyl-L-cysteine (R04950, EC 2.3.1.80). Catalysed by N-acetyltransferase 8: NAT8 (102507921), 116669040.
Glutathione => Glutathione disulfide. Protein dithiol + Glutathione disulfide <=> Protein disulfide + 2 Glutathione (R03915, EC 1.8.4.2). Catalysed by protein-disulfide reductase (glutathione): TXNDC12.
Glutathione <=> Cys-Gly + 5-Oxoproline (R11861, EC 4.3.2.7). Catalysed by glutathione-specific gamma-glutamylcyclotransferase: CHAC1 (102505591), CHAC2 (116668984).
Glutathione => Glutathione disulfide. 2 Glutathione + ROOH <=> Glutathione disulfide + H2O + ROH (R12578, EC 1.11.1.27). Catalysed by peroxiredoxin 6: PRDX6 (102506321).
Spermidine => Spermine. S-Adenosylmethioninamine + Spermidine <=> 5'-Methylthioadenosine + Spermine (R02869, EC 2.5.1.22). Catalysed by spermine synthase: SMS (102512656).
Tryparedoxin => Tryparedoxin disulfide. 2'-Deoxyribonucleoside diphosphate + Tryparedoxin disulfide + H2O <=> Ribonucleoside diphosphate + Tryparedoxin (R08363, EC 1.17.4.1). Catalysed by ribonucleoside-diphosphate reductase subunit M1: RRM1 (102514637); ribonucleoside-diphosphate reductase subunit M2: RRM2 (102509951), RRM2B (102517591).
Trypanothione => Trypanothione disulfide. 2'-Deoxyribonucleoside diphosphate + Trypanothione disulfide + H2O <=> Ribonucleoside diphosphate + Trypanothione (R08364, EC 1.17.4.1). Catalysed by ribonucleoside-diphosphate reductase subunit M1: RRM1; ribonucleoside-diphosphate reductase subunit M2: RRM2, RRM2B.
NADP+ => NADPH. Isocitrate + NADP+ <=> 2-Oxoglutarate + CO2 + NADPH + H+ (R00267, EC 1.1.1.42). Catalysed by isocitrate dehydrogenase: IDH1 (102506545), IDH2 (102509802).
NADP+ => NADPH. 6-Phospho-D-gluconate + NADP+ <=> D-Ribulose 5-phosphate + CO2 + NADPH + H+ (R01528, EC 1.1.1.44). Catalysed by 6-phosphogluconate dehydrogenase: PGD (102509152).
NADP+ => NADPH. beta-D-Glucose 6-phosphate + NADP+ <=> D-Glucono-1,5-lactone 6-phosphate + NADPH + H+ (R02736, EC 1.1.1.363, 1.1.1.49). Catalysed by glucose-6-phosphate 1-dehydrogenase: G6PD (102516671).
L-Ornithine => Putrescine. L-Ornithine <=> Putrescine + CO2 (R00670, EC 4.1.1.17). Catalysed by ornithine decarboxylase: ODC1 (102510570), 102513463.
Putrescine => Spermidine. S-Adenosylmethioninamine + Putrescine <=> 5'-Methylthioadenosine + Spermidine (R01920, EC 2.5.1.16). Catalysed by spermidine synthase: SRM (102513726).
Cadaverine => Aminopropylcadaverine. S-Adenosylmethioninamine + Cadaverine <=> 5'-Methylthioadenosine + Aminopropylcadaverine (R08359, EC 2.5.1.16). Catalysed by spermidine synthase: SRM.

Modules complete in this genome
Glutathione biosynthesis, glutamate => glutathione (M00118)
